One subsystem of EMBL GEMs Sandaracinus amylolyticus DSM 53668, a genome-scale metabolic model of Sandaracinus amylolyticus DSM 53668: 35 reactions and 29 genes.
The model file names no subsystems; reactions are grouped by the subsystem or pathway that their identifiers have in BiGG, VMH, KEGG or MetaCyc, so a group may be only a fragment of its pathway.

1. Arsenate reductase, EC 1.20.4.1
   Arsenate + 2 Reduced glutathione → Arsenite + Oxidized glutathione + H2O  (cytosol)

2. Calcium / sodium antiporter (1:1)
   Calcium [cytosol] + Sodium [periplasm] ⇌ Sodium [cytosol] + Calcium [periplasm]
   Genes: WP_053235763.1

3. Chloride transport out via proton antiport (2:1) (periplasm)
   H+ [cytosol] + 2 Chloride [periplasm] → 2 Chloride [cytosol] + H+ [periplasm]
   Genes: WP_083457337.1

4. Cuprous Oxidase (Cu+1), EC 1.16.3
   4 Cu+ + 4 H+ + O2 → 4 Cu2+ + 2 H2O  (periplasm)
   Genes: WP_053239053.1 or WP_083457276.1

5. Copper transport in via permease (no H+)
   Cu2+ [periplasm] → Cu2+ [cytosol]
   Genes: WP_083457788.1

6. Enterochelin transport (secretion periplasm)
   Enterochelin [periplasm] + H+ [periplasm] → H+ [cytosol] + Enterochelin [extracellular space]

7. Magnesium (Mg+2) ABC transporter (ubtake, periplasm), EC 3.6.3.2
   ATP [cytosol] + H2O [cytosol] + Magnesium [periplasm] → ADP [cytosol] + H+ [cytosol] + Magnesium [cytosol] + Phosphate [cytosol]
   Genes: WP_053237208.1 or WP_053238049.1

8. Molybdate transport via ABC system (periplasm), EC 3.6.3.29
   ATP [cytosol] + H2O [cytosol] + Molybdate [periplasm] → ADP [cytosol] + H+ [cytosol] + Molybdate [cytosol] + Phosphate [cytosol]
   Genes: WP_053232899.1 and WP_053232901.1 and WP_083457365.1 and WP_083457366.1

9. Sodium proton antiporter (H:NA is 2) (periplasm)
   Sodium [cytosol] + 2 H+ [periplasm] → 2 H+ [cytosol] + Sodium [periplasm]
   Genes: WP_053238117.1

10. Sodium transport out via proton antiport (cytoplasm to periplasm)
   Sodium [cytosol] + H+ [periplasm] → H+ [cytosol] + Sodium [periplasm]
   Genes: WP_053230941.1 or WP_053231519.1 or WP_053235027.1

11. Ammonia reversible transport (periplasm)
   Ammonium [periplasm] ⇌ Ammonium [cytosol]
   Genes: none (spontaneous)

12. Nickle (Ni+2) transport out via proton antiport (periplasm)
   Nickel [cytosol] + H+ [periplasm] → H+ [cytosol] + Nickel [periplasm]
   Genes: WP_053232651.1 or WP_053236618.1 or WP_083458545.1

13. O2 transport via diffusion (periplasm)
   O2 [periplasm] ⇌ O2 [cytosol]
   Genes: none (spontaneous)

14. Phosphate reversible transport via symport (periplasm)
   H+ [periplasm] + Phosphate [periplasm] ⇌ H+ [cytosol] + Phosphate [cytosol]
   Genes: WP_053236019.1

15. Salmochelin S4 Fe III transport via ABC system periplasm
   ATP [cytosol] + H2O [cytosol] + Salmochelin-S4-Fe-III [periplasm] → ADP [cytosol] + H+ [cytosol] + Phosphate [cytosol] + Salmochelin-S4-Fe-III [cytosol]

16. Salmochelin S4 Fe III reduction Fe III unloading
   FADH2 + 2 Salmochelin-S4-Fe-III → FAD + 2 Fe2+ + 2 H+ + 2 Salmochelin-S4  (cytosol)

17. Iron (Fe+2) transport out via proton antiport (periplasm)
   Fe2+ [cytosol] + H+ [periplasm] → H+ [cytosol] + Fe2+ [periplasm]
   Genes: WP_053236618.1

18. Iron (II) transport via ABC system (periplasm)
   ATP [cytosol] + H2O [cytosol] + Fe2+ [periplasm] → ADP [cytosol] + Fe2+ [cytosol] + H+ [cytosol] + Phosphate [cytosol]
   Genes: WP_083457432.1

19. Iron (+2) transport in via permease (no H+)
   Fe2+ [periplasm] → Fe2+ [cytosol]
   Genes: WP_083457788.1

20. Ferroxidase, EC 1.16.3.1
   4 Fe2+ + 4 H+ + O2 → 4 Fe3+ + 2 H2O  (periplasm)
   Genes: WP_053239053.1 or WP_083457276.1

21. Salmochelin S4 transport secretion periplasm
   H+ [periplasm] + Salmochelin-S4 [periplasm] → H+ [cytosol] + Salmochelin-S4 [extracellular space]

22. Sulfate transport via ABC system (periplasm), EC 3.6.3.25
   ATP [cytosol] + H2O [cytosol] + Sulfate [periplasm] → ADP [cytosol] + H+ [cytosol] + Phosphate [cytosol] + Sulfate [cytosol]
   Genes: WP_053232899.1 and WP_053232901.1 and WP_083457365.1 and WP_083457366.1

23. Thiosulfate transport via ABC system (periplasm), EC 3.6.3.25
   ATP [cytosol] + H2O [cytosol] + Thiosulfate [periplasm] → ADP [cytosol] + H+ [cytosol] + Phosphate [cytosol] + Thiosulfate [cytosol]
   Genes: WP_053232899.1 and WP_053232901.1 and WP_083457365.1 and WP_083457366.1

24. Cadmium (Cd+2) transport out via proton antiport (periplasm)
   Cadmium [cytosol] + H+ [periplasm] → H+ [cytosol] + Cadmium [periplasm]
   Genes: WP_053232651.1 or WP_053236618.1 or WP_083458545.1

25. Cadmium (+2) transport in via permease (no H+)
   Cadmium [periplasm] → Cadmium [cytosol]
   Genes: WP_083457788.1

26. Cobalt (Co+2) transport out via proton antiport (periplasm)
   Co2+ [cytosol] + H+ [periplasm] → H+ [cytosol] + Co2+ [periplasm]
   Genes: WP_053232651.1 or WP_053236618.1 or WP_083458545.1

27. Cobalt transport in via permease (no H+)
   Co2+ [periplasm] → Co2+ [cytosol]
   Genes: WP_083457788.1

28. Potassium transport in via proton symport (periplasm)
   H+ [periplasm] + Potassium [periplasm] → H+ [cytosol] + Potassium [cytosol]
   Genes: WP_053237608.1 or WP_083457460.1

29. Potassium transport out via proton antiport (periplasm)
   Potassium [cytosol] + H+ [periplasm] → H+ [cytosol] + Potassium [periplasm]
   Genes: WP_053230394.1 or WP_053230941.1 or WP_053234514.1 or WP_053237790.1 or WP_053238877.1

30. Manganese (Mn+2) transport out via proton antiport (periplasm)
   Mn2+ [cytosol] + H+ [periplasm] → H+ [cytosol] + Mn2+ [periplasm]
   Genes: WP_053232651.1 or WP_053236618.1 or WP_083458545.1

31. Manganese transport in via permease (no H+)
   Mn2+ [periplasm] → Mn2+ [cytosol]
   Genes: WP_083457788.1

32. Manganese Mn2 transport via ABC system periplasm, EC 3.6.3.35
   ATP [cytosol] + H2O [cytosol] + Mn2+ [periplasm] → ADP [cytosol] + H+ [cytosol] + Mn2+ [cytosol] + Phosphate [cytosol]
   Genes: WP_053236276.1 and WP_053238786.1 and WP_083457347.1

33. Zinc (Zn+2) transport out via proton antiport (periplasm)
   Zinc [cytosol] + H+ [periplasm] → H+ [cytosol] + Zinc [periplasm]
   Genes: WP_053232651.1 or WP_053236618.1 or WP_083458545.1

34. Zinc transport in via permease (no H+)
   Zinc [periplasm] → Zinc [cytosol]
   Genes: WP_083457788.1

35. Zinc (Zn+2) transport via ABC system (periplasm), EC 3.6.3.5
   ATP [cytosol] + H2O [cytosol] + Zinc [periplasm] → ADP [cytosol] + H+ [cytosol] + Phosphate [cytosol] + Zinc [cytosol]
   Genes: WP_053236276.1 and WP_053238786.1 and WP_083457347.1

Subsystem: Inorganic Ion Transport and Metabolism